Clusters of the STRING functional association network
Organism: Manihot esculenta

Mostly uncharacterized, incl. Chalcone isomerase activity, and Heavy metal-associated isoprenylated plant protein 16/46: MANES_S092900, A0A2C9U1W1, A0A2C9UBW7, A0A2C9UFW8, A0A2C9UMF2, A0A2C9UQK0, A0A2C9V137, A0A2C9V798, A0A2C9V810, A0A2C9VJW9, A0A2C9WA16
Wall-associated receptor kinase, C-terminal, and Rx, N-terminal: A0A2C9UBW7, A0A2C9UMF2, A0A2C9V798, A0A2C9V810, A0A2C9WA16
Mixed, incl. Mitochondrial termination factor repeats, and Plant calmodulin-binding domain: MANES_S046600, A0A251JVK8, A0A251K3F2, A0A2C9U3F7, A0A2C9UEB9, A0A2C9UEK1, A0A2C9UGQ8, A0A2C9UK18, A0A2C9UNY0, A0A2C9UQ72, A0A2C9USL8, A0A2C9UT63, A0A2C9V0H8, A0A2C9V0S0, A0A2C9V0V2, A0A2C9VBB4, A0A2C9VD11, A0A2C9VE74, A0A2C9VGV9, A0A2C9VHU4, A0A2C9VNA7, A0A2C9VP84, A0A2C9VZE5, A0A2C9W178, A0A2C9W1K7, A0A2C9W5E5, A0A2C9WGF8, A0A2C9WKZ0, A0A2C9WLY5, A0A2C9WM51
U12-type spliceosomal complex: A0A251K0W9, A0A2C9U4V2, A0A2C9UCN2, A0A2C9WLK4, A0A2C9WMQ0
Mixed, incl. Plant calmodulin-binding domain, and GOLD domain superfamily: MANES_S046600, A0A251JVK8, A0A251K3F2, A0A2C9UK18, A0A2C9UNY0, A0A2C9UQ72, A0A2C9USL8, A0A2C9VBB4, A0A2C9VD11, A0A2C9VGV9, A0A2C9VP84, A0A2C9VZE5, A0A2C9W178, A0A2C9W5E5, A0A2C9WKZ0, A0A2C9WLY5
Mixed, incl. Mitochondrial termination factor repeats, and 16S rRNA methyltransferase RsmB/F: MANES_S046600, A0A251JVK8, A0A251K3F2, A0A2C9UNY0, A0A2C9UQ72, A0A2C9VD11, A0A2C9VZE5, A0A2C9W178, A0A2C9WKZ0, A0A2C9WLY5
PLATZ transcription factor, and Mitochondrial termination factor repeats: MANES_S046600, A0A251JVK8, A0A251K3F2, A0A2C9UNY0, A0A2C9UQ72
Mixed, incl. Plant calmodulin-binding domain, and Protein of unknown function (DUF493): A0A2C9UK18, A0A2C9USL8, A0A2C9VBB4, A0A2C9VGV9, A0A2C9VP84, A0A2C9W5E5
Mixed, incl. Mitochondrial termination factor repeats, and B3 domain-containing transcription factor LEC2-like: A0A2C9U3F7, A0A2C9UEB9, A0A2C9UEK1, A0A2C9UGQ8, A0A2C9UT63, A0A2C9V0H8, A0A2C9V0S0, A0A2C9V0V2, A0A2C9VE74, A0A2C9VHU4, A0A2C9VNA7, A0A2C9W1K7, A0A2C9WGF8, A0A2C9WM51
Mixed, incl. Mitochondrial termination factor repeats, and SAM dependent carboxyl methyltransferase: A0A2C9U3F7, A0A2C9UEB9, A0A2C9UGQ8, A0A2C9V0S0, A0A2C9V0V2, A0A2C9WGF8
Regulation of starch biosynthetic process, and B3 domain-containing transcription factor LEC2-like: A0A2C9UEK1, A0A2C9VE74, A0A2C9VHU4, A0A2C9W1K7, A0A2C9WM51
Mixed, incl. Transmembrane Fragile-X-F protein , and Pyrimidine nucleotide-sugar transmembrane transport: MANES_S107900, MANES_S094000, MANES_S088100, MANES_S088000, A0A251IRK9, A0A251J3G9, A0A251LLN5, A0A2C9U2Q9, A0A2C9U8Q2, A0A2C9UE01, A0A2C9UKD3, A0A2C9UU36, A0A2C9UVG8, A0A2C9UXS5, A0A2C9UY97, A0A2C9UYR9, A0A2C9UYS2, A0A2C9UZH1, A0A2C9V2J7, A0A2C9V2W5, A0A2C9V4J1, A0A2C9V4Z3, A0A2C9V5W3, A0A2C9V8N9, A0A2C9V9R2, A0A2C9VC88, A0A2C9VDG5, A0A2C9VFK8, A0A2C9VGM6, A0A2C9VHH4, A0A2C9VI33, A0A2C9VJC7, A0A2C9VKK6, A0A2C9VKR3, A0A2C9VL45, A0A2C9VNN9, A0A2C9VVK2, A0A2C9W1T4, A0A2C9W1T7, A0A2C9W5V5, A0A2C9W9Z5, A0A2C9WB19, A0A2C9WEI6
Mixed, incl. Transmembrane Fragile-X-F protein , and Pyrimidine nucleotide-sugar transmembrane transport: MANES_S107900, MANES_S094000, MANES_S088100, MANES_S088000, A0A251IRK9, A0A251J3G9, A0A251LLN5, A0A2C9U2Q9, A0A2C9UE01, A0A2C9UKD3, A0A2C9UU36, A0A2C9UVG8, A0A2C9UYR9, A0A2C9UYS2, A0A2C9V2J7, A0A2C9V2W5, A0A2C9V4J1, A0A2C9V4Z3, A0A2C9V5W3, A0A2C9V8N9, A0A2C9V9R2, A0A2C9VC88, A0A2C9VDG5, A0A2C9VFK8, A0A2C9VGM6, A0A2C9VHH4, A0A2C9VI33, A0A2C9VJC7, A0A2C9VKK6, A0A2C9VKR3, A0A2C9VL45, A0A2C9VNN9, A0A2C9VVK2, A0A2C9W1T7, A0A2C9W5V5, A0A2C9W9Z5, A0A2C9WB19, A0A2C9WEI6
Mixed, incl. Transmembrane Fragile-X-F protein , and Pyrimidine nucleotide-sugar transmembrane transport: MANES_S107900, MANES_S094000, MANES_S088100, MANES_S088000, A0A251IRK9, A0A251LLN5, A0A2C9U2Q9, A0A2C9UE01, A0A2C9UKD3, A0A2C9UU36, A0A2C9UVG8, A0A2C9UYR9, A0A2C9UYS2, A0A2C9V2J7, A0A2C9V4J1, A0A2C9V5W3, A0A2C9V8N9, A0A2C9V9R2, A0A2C9VC88, A0A2C9VDG5, A0A2C9VFK8, A0A2C9VHH4, A0A2C9VJC7, A0A2C9VKK6, A0A2C9VKR3, A0A2C9VL45, A0A2C9VNN9, A0A2C9VVK2, A0A2C9W1T7, A0A2C9W5V5, A0A2C9W9Z5, A0A2C9WB19, A0A2C9WEI6
Mixed, incl. Transmembrane Fragile-X-F protein , and Pyrimidine nucleotide-sugar transmembrane transport: MANES_S107900, MANES_S094000, MANES_S088100, A0A251IRK9, A0A251LLN5, A0A2C9UKD3, A0A2C9UU36, A0A2C9UVG8, A0A2C9UYS2, A0A2C9V2J7, A0A2C9V5W3, A0A2C9V8N9, A0A2C9V9R2, A0A2C9VDG5, A0A2C9VJC7, A0A2C9VKK6, A0A2C9VL45, A0A2C9VNN9, A0A2C9VVK2, A0A2C9W1T7, A0A2C9WEI6
Mostly uncharacterized, incl. Transmembrane Fragile-X-F protein , and Autophagy-related protein 27: MANES_S107900, MANES_S094000, A0A251IRK9, A0A251LLN5, A0A2C9UVG8, A0A2C9UYS2, A0A2C9V2J7, A0A2C9V5W3, A0A2C9V8N9, A0A2C9V9R2, A0A2C9VDG5, A0A2C9VKK6, A0A2C9VL45, A0A2C9VNN9, A0A2C9W1T7, A0A2C9WEI6
Mixed, incl. Transmembrane Fragile-X-F protein , and Autophagy-related protein 27: MANES_S094000, A0A251IRK9, A0A251LLN5, A0A2C9UVG8, A0A2C9UYS2, A0A2C9V2J7, A0A2C9V5W3, A0A2C9V8N9, A0A2C9VDG5, A0A2C9VL45, A0A2C9VNN9
Mixed, incl. Putative O-fucosyltransferase, plant, and Late embryogenesis abundant protein: A0A251IRK9, A0A2C9UYS2, A0A2C9V2J7, A0A2C9V5W3, A0A2C9VDG5
Mixed, incl. Domain of unknown function DUF4057, and Mitochondrial fission ELM1: MANES_S107900, A0A2C9V9R2, A0A2C9VKK6, A0A2C9W1T7, A0A2C9WEI6
Mixed, incl. Adenosine catabolic process, and Chloroplast thylakoid membrane protein complex: MANES_S088000, A0A2C9U2Q9, A0A2C9VC88, A0A2C9W5V5, A0A2C9WB19
Mostly uncharacterized, incl. Putative transcription factor GTE, bromodomain, and WPP domain-associated protein: MANES_S096600, A0A251KMM4, A0A251L3R4, A0A251LVW5, A0A2C9U971, A0A2C9UB72, A0A2C9UGL4, A0A2C9UHV4, A0A2C9UK21, A0A2C9UL78, A0A2C9UMU0, A0A2C9UNH8, A0A2C9UP64, A0A2C9UQ48, A0A2C9V3K7, A0A2C9V6I5, A0A2C9VBG3, A0A2C9VBH3, A0A2C9VHM9, A0A2C9VLB3, A0A2C9VQ60, A0A2C9VQZ5, A0A2C9VUW7, A0A2C9W579, A0A2C9WAI6, A0A2C9WAZ7, A0A2C9WEY3, A0A2C9WNG0
Mostly uncharacterized, incl. WPP domain-associated protein, and Putative transcription factor GTE, bromodomain: A0A251KMM4, A0A251L3R4, A0A251LVW5, A0A2C9UB72, A0A2C9UHV4, A0A2C9UK21, A0A2C9UL78, A0A2C9UMU0, A0A2C9UNH8, A0A2C9UQ48, A0A2C9VBG3, A0A2C9VBH3, A0A2C9VHM9, A0A2C9VLB3, A0A2C9VQ60, A0A2C9VQZ5, A0A2C9VUW7, A0A2C9W579, A0A2C9WAI6, A0A2C9WAZ7, A0A2C9WEY3, A0A2C9WNG0
Mixed, incl. Putative transcription factor GTE, bromodomain, and Bacterial PH domain: A0A251LVW5, A0A2C9UB72, A0A2C9UHV4, A0A2C9UK21, A0A2C9UMU0, A0A2C9VBH3, A0A2C9VQ60, A0A2C9VQZ5, A0A2C9VUW7, A0A2C9WAI6, A0A2C9WAZ7, A0A2C9WNG0
Mixed, incl. Bacterial PH domain, and Putative transcription factor GTE, bromodomain: A0A251LVW5, A0A2C9UB72, A0A2C9UHV4, A0A2C9VQ60, A0A2C9WAZ7
Mixed, incl. WPP domain-associated protein, and Protein LONGIFOLIA 1/2: A0A251KMM4, A0A251L3R4, A0A2C9UL78, A0A2C9UNH8, A0A2C9VBG3, A0A2C9VHM9, A0A2C9W579, A0A2C9WEY3
SMN-Sm protein complex, and Small nuclear ribonucleoprotein F: A0A2C9TZC8, A0A2C9UGR7, A0A2C9V831, A0A2C9WCQ1, A0A2C9WMR3
Mixed, incl. Ubiquitin-associated protein 1, and G-protein gamma-like domain: A0A251JIF0, A0A251K917, A0A2C9UGA3, A0A2C9UJ34, A0A2C9UVW4, A0A2C9UYL3, A0A2C9VR59, A0A2C9W895, A0A2C9WF04, A0A2C9WGA4, A0A2C9WNN9, A0A2C9WRL9
Mixed, incl. Polycistronic mRNA processing, and Phospholipase A2 activity: A0A2C9UGA3, A0A2C9UVW4, A0A2C9WF04, A0A2C9WGA4, A0A2C9WRL9
Mixed, incl. GGL domain, and Zinc finger protein JAGGED/STAMENLESS 1-like: A0A251LM48, A0A2C9U1J9, A0A2C9UB69, A0A2C9UMC3, A0A2C9UX60, A0A2C9VDJ3, A0A2C9VV47, A0A2C9VVP0, A0A2C9W4J5, A0A2C9WCG1, A0A2C9WDN5, A0A2C9WEV8, A0A2C9WGX5
GGL domain, and Kunitz inhibitor STI-like superfamily: A0A2C9U1J9, A0A2C9UX60, A0A2C9WCG1, A0A2C9WDN5, A0A2C9WGX5
GGL domain, and Zinc finger protein JAGGED/STAMENLESS 1-like: A0A2C9UB69, A0A2C9UMC3, A0A2C9VDJ3, A0A2C9VVP0, A0A2C9W4J5, A0A2C9WEV8
Jacalin-like lectin domain, and Malectin-like domain: A0A2C9U8A9, A0A2C9UA34, A0A2C9UVJ1, A0A2C9VEI2, A0A2C9W2F7
Mixed, incl. Essential protein Yae1, N-terminal, and PDDEXK-like family of unknown function: A0A251L1Z7, A0A2C9TZ80, A0A2C9U559, A0A2C9UD13, A0A2C9UF21, A0A2C9UL18, A0A2C9UQL7, A0A2C9URU3, A0A2C9US30, A0A2C9US66, A0A2C9US88, A0A2C9UU26, A0A2C9UUB5, A0A2C9UW37, A0A2C9UY91, A0A2C9VLU5, A0A2C9VMU3, A0A2C9W5C0, A0A2C9W6M2, A0A2C9W971, A0A2C9WC94, A0A2C9WQK7
Mixed, incl. Essential protein Yae1, N-terminal, and PDDEXK-like family of unknown function: A0A251L1Z7, A0A2C9TZ80, A0A2C9U559, A0A2C9UF21, A0A2C9UL18, A0A2C9URU3, A0A2C9US30, A0A2C9US66, A0A2C9US88, A0A2C9UU26, A0A2C9UW37, A0A2C9UY91, A0A2C9VLU5, A0A2C9VMU3, A0A2C9W6M2
Essential protein Yae1, N-terminal, and RLI, domain 1: A0A251L1Z7, A0A2C9URU3, A0A2C9US66, A0A2C9UY91, A0A2C9VLU5
Mixed, incl. Outer envelope pore protein 21, and Endoribonuclease YbeY, conserved site: A0A2C9TZ80, A0A2C9U559, A0A2C9US30, A0A2C9US88, A0A2C9VMU3
Mixed, incl. Permease family, and Sugar transport: A0A2C9UD13, A0A2C9UUB5, A0A2C9W5C0, A0A2C9W971, A0A2C9WC94
U2 snRNP, and Matrin/U1-C, C2H2-type zinc finger: A0A251JNP8, A0A251K5J9, A0A251KC39, A0A251KQB0, A0A251KTX6, A0A251L1V5, A0A251LC06, A0A2C9U786, A0A2C9U7W2, A0A2C9UYZ8, A0A2C9V8D4, A0A2C9VMT3, A0A2C9VNB2, A0A2C9VWD5, A0A2C9VXL4
Mixed, incl. Ion gated channel activity, and Haem oxygenase HugZ-like superfamily: MANES_S089000, A0A251L663, A0A2C9U4F1, A0A2C9U6P4, A0A2C9UT42, A0A2C9VVK6, A0A2C9VZS2, A0A2C9WMS1
Mixed, incl. Telomere cap complex, and Isochorismatase-like: A0A2C9U0G0, A0A2C9UCK0, A0A2C9UF32, A0A2C9UK87, A0A2C9UPG5, A0A2C9UQP5, A0A2C9UTA5, A0A2C9UTD9, A0A2C9UTT2, A0A2C9UTT7, A0A2C9UX72, A0A2C9VJK7, A0A2C9VN78, A0A2C9VUL4, A0A2C9VW27, A0A2C9VZI3, A0A2C9W5G4, A0A2C9W802, A0A2C9WKC8, A0A2C9WNV5
